UDP-D-glucuronate biosynthesis (from myo-inositol)

Organism: Zoysia japonica
Source: Plant Reactome R-ZJA-1119431

Inferred computationally, by protein orthology, from the curated rice pathway; names of forms and residue numbers follow that pathway's proteins.

Part of: Carbohydrate metabolism

Steps in order:

Reaction 1: Myo-inositol oxygenase
O2 + Ins -> H2O + GlcA
Location: cytosol
Catalyst: Zjn_sc00069.1.g03310.1.sm.mkhc, inositol oxygenase activity (EC 1.13.99.1)
Where:
  Ins = myo-inositol
  GlcA = D-glucuronate
Leads to: step 2

Reaction 2: Glucuronokinase
GlcA + ATP -> alpha-D-glucuronate 1-phosphate + ADP
Location: cytosol
Catalyst: Zjn_sc00093.1.g00860.1.am.mkhc, glucuronokinase activity (EC 2.7.1.43)
Where:
  alpha-D-glucuronate 1-phosphate = D-glucuronate 1-phosphate
Leads to: step 3

Reaction 3: Glucuronate-1-phosphate uridylyltransferase
alpha-D-glucuronate 1-phosphate + UTP -> UDP-GlcA + PPi
Location: cytosol
Catalyst: Homologues of Glucuronate-1-phosphate uridylyltransferase (LOC_Os06g48760), glucuronate-1-phosphate uridylyltransferase activity (EC 2.7.7.44)
Where:
  UDP-GlcA = UDP-alpha-D-glucuronate(3-)
  Homologues of Glucuronate-1-phosphate uridylyltransferase (LOC_Os06g48760) = any of Zjn_sc00068.1.g02360.1.am.mkhc, Zjn_sc00008.1.g01370.1.sm.mkhc

Participating genes (4): Zjn_sc00008.1.g01370.1.sm.mkhc, Zjn_sc00068.1.g02360.1.am.mkhc, Zjn_sc00069.1.g03310.1.sm.mkhc, Zjn_sc00093.1.g00860.1.am.mkhc